Pathway: Integrated stress response (ISR) signaling pathway - Thioalkalivibrio sulfidiphilus
KEGG pathway tgr04156
Organism: Thioalkalivibrio sulfidiphilus (Prokaryotes > Bacteria > other Gammaproteobacteria > Thioalkalivibrio)
Genes are placed on KEGG's reference pathway by orthology. The organism may not use every step.
Class: Cellular Processes > Cell growth and death

Genes
- Tgr7_0860: heat shock protein Hsp90 [K04079]
- Tgr7_R0002: tRNA-Met [K14230]
- Tgr7_R0014: tRNA-Met [K14230]
- Tgr7_R0047: tRNA-Met [K14230]
- Tgr7_0972: chaperone protein DnaK [K04043]
- Tgr7_0439: chaperonin GroEL [K04077; EC 5.6.1.7]
